Pathway: Biotin metabolism - Fusobacterium watanabei
KEGG pathway fwt00780
Organism: Fusobacterium watanabei (Prokaryotes > Bacteria > Fusobacteriota > Fusobacterium)
Genes are placed on KEGG's reference pathway by orthology. The organism may not use every step.
Only part of this genome's gene assignments is listed here.
Class: Metabolism > Metabolism of cofactors and vitamins

Biotin (vitamin H or vitamin B7) is the essential cofactor of biotin-dependent carboxylases, such as pyruvate carboxylase and acetyl-CoA carboxylase. Mammals cannot synthesize biotin, while in bacteria, fungi, and plants it is synthesized from pimelate thioester through different pathways. In E. coli and many organisms, pimelate thioester is derived from malonyl-ACP. The pathway starts with the methylation to malonyl-ACP methyl ester, followed by the fatty acid chain elongation cycle to form pimeloyl-ACP methyl ester, which is then demethylated to form pimeloyl-ACP. Pimeloyl-ACP is converted to biotin through the final four steps in the biotin bicyclic ring assembly, which are conserved among biotin-producing organisms. In B. subtilis, biotin is derived from pimeloyl-ACP formed by oxidative cleavage of long-chain acyl-ACPs. Some bacteria synthesize biotin from pimeloyl-CoA derived from pimelate. Biotin is covalently attached to biotin-dependent carboxylase by biotin protein ligase, also known as holocarboxylase synthase in mammals, to form an active holocarboxylase. After degradation of the biotinylated carboxylase into biocytin, it is further degraded by biotinidase to release free biotin, which is recycled in holocarboxylase synthesis. Biotin is catabolized by beta-oxidation of the valeric acid side chain or oxidation of sulfur in the heterocyclic ring.

Biotin biosynthesis, pimeloyl-ACP/CoA => biotin (module M00123, complete in this genome):
Step 1: Pimeloyl-[acyl-carrier protein] => 8-Amino-7-oxononanoate. Pimeloyl-[acyl-carrier protein] + L-Alanine <=> 8-Amino-7-oxononanoate + Acyl-carrier protein + CO2 (R10124, EC 2.3.1.47). Catalysed by 8-amino-7-oxononanoate synthase: bioF (CCUG74246_07180).
Step 2: New starting compound: Pimeloyl-CoA => 8-Amino-7-oxononanoate. Pimeloyl-CoA + L-Alanine <=> 8-Amino-7-oxononanoate + CoA + CO2 (R03210, EC 2.3.1.47). Catalysed by 8-amino-7-oxononanoate synthase: bioF.
Step 3: 8-Amino-7-oxononanoate => 7,8-Diaminononanoate. S-Adenosyl-L-methionine + 8-Amino-7-oxononanoate <=> S-Adenosyl-4-methylthio-2-oxobutanoate + 7,8-Diaminononanoate (R03231, EC 2.6.1.62). Catalysed by adenosylmethionine---8-amino-7-oxononanoate aminotransferase: bioA (CCUG74246_07855).
Step 4: 7,8-Diaminononanoate => Dethiobiotin. ATP + 7,8-Diaminononanoate + CO2 <=> ADP + Orthophosphate + Dethiobiotin (R03182, EC 6.3.3.3). Catalysed by dethiobiotin synthetase: bioD (CCUG74246_07850).
Step 5: Dethiobiotin => Biotin. Dethiobiotin + Sulfur donor + 2 S-Adenosyl-L-methionine + 2 e- + 2 H+ <=> Biotin + 2 L-Methionine + 2 5'-Deoxyadenosine (R01078, EC 2.8.1.6). Catalysed by biotin synthase: bioB (CCUG74246_07845).

Further reactions:
* Malonyl-[acyl-carrier protein] => Malonyl-[acp] methyl ester. S-Adenosyl-L-methionine + Malonyl-[acyl-carrier protein] <=> S-Adenosyl-L-homocysteine + Malonyl-[acp] methyl ester (R09543, EC 2.1.1.197). Catalysed by malonyl-CoA O-methyltransferase: bioC (CCUG74246_07190).
* Malonyl-[acp] methyl ester => 3-Ketoglutaryl-[acp] methyl ester. Malonyl-[acp] methyl ester + Malonyl-[acyl-carrier protein] <=> 3-Ketoglutaryl-[acp] methyl ester + CO2 + Acyl-carrier protein (R10115, EC 2.3.1.179). Catalysed by 3-oxoacyl-[acyl-carrier-protein] synthase II: fabF (CCUG74246_00590).
* Glutaryl-[acp] methyl ester => 3-Ketopimeloyl-[acp] methyl ester. Glutaryl-[acp] methyl ester + Malonyl-[acyl-carrier protein] <=> 3-Ketopimeloyl-[acp] methyl ester + CO2 + Acyl-carrier protein (R10119, EC 2.3.1.179). Catalysed by 3-oxoacyl-[acyl-carrier-protein] synthase II: fabF.
* 8-Amino-7-(carboxyamino)nonanoate => Dethiobiotin. 8-Amino-7-(carboxyamino)nonanoate + ATP <=> Dethiobiotin + ADP + Orthophosphate (R12934, EC 6.3.3.3). Catalysed by dethiobiotin synthetase: bioD.
* Biotin => Biotinyl-5'-AMP. ATP + Biotin <=> Diphosphate + Biotinyl-5'-AMP (R01074, EC 6.3.4.15). Catalysed by BirA family transcriptional regulator, biotin operon repressor / biotin---[acetyl-CoA-carboxylase] ligase: birA2 (CCUG74246_03210).
* Biotinyl-5'-AMP => Holo-[carboxylase]. Biotinyl-5'-AMP + Apo-[carboxylase] <=> AMP + Holo-[carboxylase] (R05145, EC 6.3.4.15). Catalysed by BirA family transcriptional regulator, biotin operon repressor / biotin---[acetyl-CoA-carboxylase] ligase: birA2.

Modules complete in this genome:
* Biotin biosynthesis, pimeloyl-ACP/CoA => biotin (M00123)
